Menaquinone biosynthesis in Heliomicrobium gestii

Class: Quinol/quinone metabolism. Proteins placed by automatic annotation (unreviewed entries).

Sub-pathway: menaquinol from 1,4-dihydroxy-2-naphthoate
Step 2 of 2: demethylmenaquinone methyltransferase (EC 2.1.1.163). Genes: menG (GTO89_01635, A0A845L822)
  a 2-demethylmenaquinol + S-adenosyl-L-methionine = a menaquinol + S-adenosyl-L-homocysteine + H(+) [RHEA:42640]

Not placed at a step:
Member: aminodeoxyfutalosine synthase (EC 2.5.1.120). Genes: mqnE (GTO89_01650, A0A845L920)
  3-[(1-carboxyvinyl)-oxy]benzoate + S-adenosyl-L-methionine + H2O = 6-amino-6-deoxyfutalosine + hydrogencarbonate + L-methionine + H(+) [RHEA:33075]
Member: cyclic dehypoxanthinyl futalosine synthase (EC 1.21.98.1). Genes: mqnC (GTO89_01660, A0A845LFV9)
  dehypoxanthine futalosine + S-adenosyl-L-methionine = cyclic dehypoxanthinylfutalosinate + 5'-deoxyadenosine + L-methionine + H(+) [RHEA:33083]
Member: chorismate dehydratase (EC 4.2.1.151). Genes: mqnA (GTO89_01655, A0A845LB46)
  chorismate = 3-[(1-carboxyvinyl)-oxy]benzoate + H2O [RHEA:40051]
